One subsystem of ecModel_batch_curated (Yeast-Species-GEMs, ec_Eremothecium_sinecaudum_GEM), a genome-scale metabolic model of Eremothecium sinecaudum: 34 reactions and 19 genes.

1. gamma-glutamylcysteine synthetase, EC 6.3.2.2
   ATP + L-cysteine + L-glutamate => ADP + H+ + L-gamma-glutamyl-L-cysteine + phosphate  (cytoplasm)
   Genes: GSH1

2. glutathione synthetase (No1)
   ATP + L-gamma-glutamyl-L-cysteine + L-glycine + 2.1368e-05 prot_A0A109UWM6 => ADP + glutathione + H+ + phosphate  (cytoplasm)
   Genes: GSH2

3. glutathione peridoxase, EC 1.11.1.15, 1.11.1.9
   2 glutathione + hydrogen peroxide => glutathione disulfide + 2 H2O  (cytoplasm)
   Genes: URE2 or GPX2 or GRX1 or GRX2

4. glutathione peridoxase (reversible), EC 1.11.1.15, 1.11.1.9
   glutathione disulfide + 2 H2O => 2 glutathione + hydrogen peroxide  (cytoplasm)
   Genes: URE2 or GPX2 or GRX1 or GRX2

5. glutathione oxidoreductase (arm)
   glutathione disulfide + H+ + NADPH => pmet_r_0481  (cytoplasm)
   Genes: (GRX1 and GLR1) or (GRX3 and GLR1) or (GRX2 and GLR1) or (GRX4 and GLR1)

6. glutathione oxidoreductase (No1)
   pmet_r_0481 + 3.0864e-07 prot_A0A0X8HSY2 => 2 glutathione + NADP(+)  (cytoplasm)
   Genes: GLR1

7. isocitrate dehydrogenase (NADP), EC 1.1.1.42
   isocitrate + NADP(+) => 2-oxoglutarate + CO2 + NADPH  (cytoplasm)
   Genes: IDP2

8. isocitrate dehydrogenase (NADP) (reversible), EC 1.1.1.42
   2-oxoglutarate + CO2 + NADPH => isocitrate + NADP(+)  (cytoplasm)
   Genes: IDP2

9. glucose 6-phosphate dehydrogenase (No1)
   D-glucose 6-phosphate + NADP(+) + 3.3467e-06 prot_A0A120K1L2 => 6-O-phosphono-D-glucono-1,5-lactone + H+ + NADPH  (cytoplasm)
   Genes: ZWF1

10. phosphogluconate dehydrogenase (No1)
   6-phospho-D-gluconate + NADP(+) + 3.8052e-06 prot_A0A109UWH7 => CO2 + D-ribulose 5-phosphate + NADPH  (cytoplasm)
   Genes: AW171_hschr31709

11. glutathione oxidoreductase (No2)
   pmet_r_0481 + 3.0864e-07 prot_A0A0X8HSY2 + 3.0864e-07 prot_A0A0X8HVE8 => 2 glutathione + NADP(+)  (cytoplasm)
   Genes: GRX3 and GLR1

12. glutathione oxidoreductase (No3)
   pmet_r_0481 + 3.0864e-07 prot_A0A0X8HSY2 + 3.0864e-07 prot_A0A120K1L4 => 2 glutathione + NADP(+)  (cytoplasm)
   Genes: GRX2 and GLR1

13. isocitrate dehydrogenase (NADP+), peroxisomal, EC 1.1.1.42
   isocitrate + NADP(+) => 2-oxoglutarate + CO2 + NADPH  (peroxisome)
   Genes: IDP3

14. ornithine decarboxylase, EC 4.1.1.17
   H+ + ornithine => CO2 + putrescine  (cytoplasm)
   Genes: SPE1

15. spermidine synthase, EC 2.5.1.16
   putrescine + S-adenosylmethioninamine => 5'-S-methyl-5'-thioadenosine + H+ + spermidine  (cytoplasm)
   Genes: SPE3

16. ribonucleotide reductase (arm)
   ADP + TRX1 => pmet_r_0974  (cytoplasm)
   Genes: AW171_hschr31450 or RNR3 or RNR2

17. ribonucleotide reductase (No1)
   pmet_r_0974 + 0.00095785 prot_A0A109UY25 => dADP + H2O + TRX1 disulphide  (cytoplasm)
   Genes: AW171_hschr31450

18. ribonucleotide reductase (No2)
   pmet_r_0974 + 0.00095785 prot_A0A0X8HWP4 => dADP + H2O + TRX1 disulphide  (cytoplasm)
   Genes: RNR2

19. ribonucleotide reductase (arm)
   ADP + TRX1 => pmet_r_0975  (nucleus)
   Genes: AW171_hschr31450 or RNR3 or RNR2

20. ribonucleotide reductase (No1)
   0.00095785 prot_A0A109UY25 [cytoplasm] + pmet_r_0975 [nucleus] => dADP [nucleus] + H2O [nucleus] + TRX1 disulphide [nucleus]
   Genes: AW171_hschr31450

21. ribonucleotide reductase (No2)
   0.00095785 prot_A0A0X8HWP4 [cytoplasm] + pmet_r_0975 [nucleus] => dADP [nucleus] + H2O [nucleus] + TRX1 disulphide [nucleus]
   Genes: RNR2

22. ribonucleotide reductase (arm)
   CDP + TRX1 => pmet_r_0976  (cytoplasm)
   Genes: AW171_hschr31450 or RNR3 or RNR2

23. ribonucleotide reductase (No1)
   0.00095785 prot_A0A109UY25 + pmet_r_0976 => dCDP + H2O + TRX1 disulphide  (cytoplasm)
   Genes: AW171_hschr31450

24. ribonucleotide reductase (No2)
   0.00095785 prot_A0A0X8HWP4 + pmet_r_0976 => dCDP + H2O + TRX1 disulphide  (cytoplasm)
   Genes: RNR2

25. ribonucleotide reductase (arm)
   CDP + TRX1 => pmet_r_0977  (nucleus)
   Genes: AW171_hschr31450 or RNR3 or RNR2

26. ribonucleotide reductase (No1)
   0.00095785 prot_A0A109UY25 [cytoplasm] + pmet_r_0977 [nucleus] => dCDP [nucleus] + H2O [nucleus] + TRX1 disulphide [nucleus]
   Genes: AW171_hschr31450

27. ribonucleotide reductase (No2)
   0.00095785 prot_A0A0X8HWP4 [cytoplasm] + pmet_r_0977 [nucleus] => dCDP [nucleus] + H2O [nucleus] + TRX1 disulphide [nucleus]
   Genes: RNR2

28. ribonucleotide reductase (arm)
   GDP + TRX1 => pmet_r_0978  (cytoplasm)
   Genes: AW171_hschr31450 or RNR3 or RNR2

29. ribonucleotide reductase (No1)
   0.00095785 prot_A0A109UY25 + pmet_r_0978 => dGDP + H2O + TRX1 disulphide  (cytoplasm)
   Genes: AW171_hschr31450

30. ribonucleotide reductase (No2)
   0.00095785 prot_A0A0X8HWP4 + pmet_r_0978 => dGDP + H2O + TRX1 disulphide  (cytoplasm)
   Genes: RNR2

31. ribonucleotide reductase (arm)
   GDP + TRX1 => pmet_r_0979  (nucleus)
   Genes: AW171_hschr31450 or RNR3 or RNR2

32. ribonucleotide reductase (No1)
   0.00095785 prot_A0A109UY25 [cytoplasm] + pmet_r_0979 [nucleus] => dGDP [nucleus] + H2O [nucleus] + TRX1 disulphide [nucleus]
   Genes: AW171_hschr31450

33. ribonucleotide reductase (No2)
   0.00095785 prot_A0A0X8HWP4 [cytoplasm] + pmet_r_0979 [nucleus] => dGDP [nucleus] + H2O [nucleus] + TRX1 disulphide [nucleus]
   Genes: RNR2

34. isocitrate dehydrogenase (No1)
   isocitrate [mitochondrion] + NADP(+) [mitochondrion] + 4.7646e-06 prot_A0A0X8HRE4 [cytoplasm] => 2-oxoglutarate [mitochondrion] + CO2 [mitochondrion] + NADPH [mitochondrion]
   Genes: IDP1

Subsystem: Glutathione metabolism